Organism: Lysobacter spongiicola DSM 21749. Proteins placed by automatic annotation (unreviewed entries).

Sub-pathway: malonyl-CoA from acetyl-CoA
Step 1 of 1: biotin carboxylase (EC 6.3.4.14). Genes: SAMN02745674_01633 (A0A1T4QI72)
  N(6)-biotinyl-L-lysyl-[protein] + hydrogencarbonate + ATP = N(6)-carboxybiotinyl-L-lysyl-[protein] + ADP + phosphate + H(+) [RHEA:13501]
Step 1 of 1: acetyl-CoA carboxytransferase (EC 2.1.3.15). Genes: accD (SAMN02745674_00515, A0A1T4MNN6), accA (SAMN02745674_00700, A0A1T4N2G7)
  N(6)-carboxybiotinyl-L-lysyl-[protein] + acetyl-CoA = N(6)-biotinyl-L-lysyl-[protein] + malonyl-CoA [RHEA:54728]

Pathway: malonyl-CoA biosynthesis (lipid metabolism) in Lysobacter spongiicola DSM 21749.
